RNA processing > RNA modification > thiolation > CTU1-URM1 pathway > adenylyltransferase (CNX5)
Physcomitrium patens, MapMan bin assignment (PLAZA 5.0)

Identifier: 16.5.5.1.3
Parent bin: RNA processing > RNA modification > thiolation > CTU1-URM1 pathway

Genes assigned to this bin (1):
- LOC112272869 (adenylyltransferase and sulfurtransferase MOCS3-1)
